AGORA2 Streptococcus downei F0415: Phenylalanine metabolism
Organism: Streptococcus downei F0415
10 reactions and 11 genes.

- D-Erythrose 4-phosphate + H2O + Phosphoenolpyruvate → 2-Dehydro-3-deoxy-D-arabino-heptonate 7-phosphate + phosphate in the cytosol. 3-deoxy-D-arabino-heptulosonate 7-phosphate synthetase (EC 4.1.2.15), encoded by (Streptococcus_downei_F0415__.RAST.CDS.132 or Streptococcus_downei_F0415__.RAST.CDS.133) and unknown genes. MetaNetX MNXR1486.
- 2-Dehydro-3-deoxy-D-arabino-heptonate 7-phosphate → 3-Dehydroquinate + phosphate in the cytosol. 3-dehydroquinate synthase (EC 4.2.3.4), encoded by Streptococcus_downei_F0415__.RAST.CDS.1579. MetaNetX MNXR1594.
- 3-Dehydroquinate → 3-Dehydroshikimate + H2O in the cytosol. 3-dehydroquinate dehydratase, irreversible (EC 4.2.1.10), encoded by Streptococcus_downei_F0415__.RAST.CDS.1581. MetaNetX MNXR55233.
- 3-Dehydroshikimate + H+ + NADPH ⇌ NADP+ + Shikimate in the cytosol. shikimate dehydrogenase (EC 1.1.1.25), encoded by Streptococcus_downei_F0415__.RAST.CDS.1580. MetaNetX MNXR55917.
- ATP + Shikimate → ADP + H+ + Shikimate 5-phosphate in the cytosol. shikimate kinase (EC 2.7.1.71), encoded by Streptococcus_downei_F0415__.RAST.CDS.583. MetaNetX MNXR4842.
- Phosphoenolpyruvate + Shikimate 5-phosphate ⇌ 5-O-(1-Carboxyvinyl)-3-phosphoshikimate + phosphate in the cytosol. 3-phosphoshikimate 1-carboxyvinyltransferase (EC 2.5.1.19), encoded by Streptococcus_downei_F0415__.RAST.CDS.582. MetaNetX MNXR4464.
- 5-O-(1-Carboxyvinyl)-3-phosphoshikimate → chorismate + phosphate in the cytosol. chorismate synthase (EC 4.2.3.5), encoded by Streptococcus_downei_F0415__.RAST.CDS.1578. MetaNetX MNXR1160.
- L-Arogenate + Oxaloacetate ⇌ L-aspartate + Prephenate in the cytosol. L-arogenate:2-oxoglutarate aminotransferase (EC 2.6.1.57), encoded by Streptococcus_downei_F0415__.RAST.CDS.2294. MetaNetX MNXR8691.
- H+ + Prephenate → CO2 + H2O + keto-phenylpyruvate in the cytosol. prephenate dehydratase (EC 4.2.1.51), encoded by Streptococcus_downei_F0415__.RAST.CDS.584. MetaNetX MNXR4404.
- 2-Oxoglutarate + L-phenylalanine ⇌ L-glutamate + keto-phenylpyruvate in the cytosol. Phenylalanine Transaminase (EC 2.6.1.1, 2.6.1.42, 2.6.1.5, 2.6.1.57, 2.6.1.58, 2.6.1.9), encoded by Streptococcus_downei_F0415__.RAST.CDS.2294 or (unknown gene and Streptococcus_downei_F0415__.RAST.CDS.1595). Rhea 25155; KEGG R00694; MetaNetX MNXR102631.

Genes: Streptococcus_downei_F0415__.RAST.CDS.1578, Streptococcus_downei_F0415__.RAST.CDS.132, Streptococcus_downei_F0415__.RAST.CDS.133, Streptococcus_downei_F0415__.RAST.CDS.1579, Streptococcus_downei_F0415__.RAST.CDS.1581, Streptococcus_downei_F0415__.RAST.CDS.2294, Streptococcus_downei_F0415__.RAST.CDS.1595, Streptococcus_downei_F0415__.RAST.CDS.584, Streptococcus_downei_F0415__.RAST.CDS.582, Streptococcus_downei_F0415__.RAST.CDS.1580, Streptococcus_downei_F0415__.RAST.CDS.583